Organism: Burkholderia multivorans ATCC 17616. Proteins placed by automatic annotation (unreviewed entries).

Other members. Genes: hpaC (BMULJ_03427, A0A0H3KJ74)

Pathway: 4-hydroxyphenylacetate degradation (aromatic compound metabolism) in Burkholderia multivorans ATCC 17616.
